Linoleic acid metabolism in Bipolaris sorokiniana
Subsystem of Bipolaris_sorokiniana_COBRApy_compatible (JorgeAEP/JorgeEspejel_MasterThesis), a genome-scale metabolic model of Bipolaris sorokiniana. It holds 7 reactions and 27 genes.

reaction | equation | compartment | EC | gene rule | PMID
phosphatidylcholine 2-acylhydrolase | H2O + Phosphatidylcholine ⇌ Linoleate + 1-Acyl-sn-glycero-3-phosphocholine | system | 3.1.1.4 | COCSADRAFT_152501 or COCSADRAFT_309890 or COCSADRAFT_121006 | -
rxn04861 | NADPH + Oxygen + H+ + Linoleate ⇌ H2O + NADP+ + 9(10)-EpOME | system | 1.14.14.1, 1.14.14.- | COCSADRAFT_204412 or COCSADRAFT_90707 or COCSADRAFT_144700 or COCSADRAFT_81362 or COCSADRAFT_241315 or COCSADRAFT_170769 or COCSADRAFT_38535 or COCSADRAFT_349154 or COCSADRAFT_348415 or COCSADRAFT_27267 or COCSADRAFT_200558 or COCSADRAFT_99931 or COCSADRAFT_143540 or COCSADRAFT_37040 or COCSADRAFT_188512 or COCSADRAFT_34883 or COCSADRAFT_185915 or COCSADRAFT_149435 or COCSADRAFT_176329 or COCSADRAFT_202450 or COCSADRAFT_135263 or COCSADRAFT_21313 | -
rxn04862 | NADPH + Oxygen + H+ + Linoleate ⇌ H2O + NADP+ + 12(13)-EpOME | system | 1.14.14.1, 1.14.14.- | COCSADRAFT_204412 or COCSADRAFT_90707 or COCSADRAFT_144700 or COCSADRAFT_81362 or COCSADRAFT_241315 or COCSADRAFT_170769 or COCSADRAFT_38535 or COCSADRAFT_349154 or COCSADRAFT_348415 or COCSADRAFT_27267 or COCSADRAFT_200558 or COCSADRAFT_99931 or COCSADRAFT_143540 or COCSADRAFT_37040 or COCSADRAFT_188512 or COCSADRAFT_34883 or COCSADRAFT_185915 or COCSADRAFT_149435 or COCSADRAFT_176329 or COCSADRAFT_202450 or COCSADRAFT_135263 or COCSADRAFT_21313 | -
linoleate:oxygen (8R)-oxidoreductase | Oxygen + Linoleate → 8(R)-HPODE | system | 1.13.11.60 | COCSADRAFT_31753 or COCSADRAFT_38736 | -
(8R,9Z,12Z)-8-hydroperoxyoctadeca-9,12-dienoate hydroxymutase [(7S,8S,9Z,12Z)-7,8-dihydroxyoctadeca-9,12-dienoate-forming] | 8(R)-HPODE → (7S,8S)-DiHODE | system | 5.4.4.6 | COCSADRAFT_31753 | -
(8R,9Z,12Z)-8-hydroperoxyoctadeca-9,12-dienoate hydroxymutase [(5S,8R,9Z,12Z)-5,8-dihydroxyoctadeca-9,12-dienoate-forming] | 8(R)-HPODE → 5S,8R-DiHODE | system | 5.4.4.5 | COCSADRAFT_31753 or COCSADRAFT_38736 | -
linoleate:oxygen (10R)-oxidoreductase | Oxygen + Linoleate → (8E,10R,12Z)-10-Hydroperoxy-8,12-octadecadienoate | system | 1.13.11.62 | COCSADRAFT_31753 or COCSADRAFT_38736 | -

Genes: COCSADRAFT_204412, COCSADRAFT_90707, COCSADRAFT_144700, COCSADRAFT_81362, COCSADRAFT_241315, COCSADRAFT_170769, COCSADRAFT_38535, COCSADRAFT_349154, COCSADRAFT_348415, COCSADRAFT_27267, COCSADRAFT_200558, COCSADRAFT_99931, COCSADRAFT_143540, COCSADRAFT_37040, COCSADRAFT_188512, COCSADRAFT_34883, COCSADRAFT_185915, COCSADRAFT_149435, COCSADRAFT_176329, COCSADRAFT_202450, COCSADRAFT_135263, COCSADRAFT_21313, COCSADRAFT_31753, COCSADRAFT_38736, COCSADRAFT_152501, COCSADRAFT_309890, COCSADRAFT_121006